# Valine, leucine and isoleucine biosynthesis - Frondihabitans sucicola
KEGG pathway fsb00290
Organism: Frondihabitans sucicola (Prokaryotes > Bacteria > Actinomycetota > Frondihabitans)
Derived from the reference map by orthology, which does not show that the pathway is active here.
Class: Metabolism > Amino acid metabolism

## Valine/isoleucine biosynthesis, pyruvate => valine / 2-oxobutanoate => isoleucine (module M00019, complete in this genome)
1) Pyruvate => (S)-2-Acetolactate. (S)-2-Acetolactate + CO2 <=> 2 Pyruvate (R00226, EC 2.2.1.6). Catalysed by acetolactate synthase I/II/III large subunit: GCM10025867_34770; acetolactate synthase I/III small subunit: ilvH (GCM10025867_34760).
2) (S)-2-Acetolactate <=> 3-Hydroxy-3-methyl-2-oxobutanoic acid (R05071, EC 1.1.1.86). Catalysed by ketol-acid reductoisomerase: ilvC (GCM10025867_34750).
3) 3-Hydroxy-3-methyl-2-oxobutanoic acid <=> (R)-2,3-Dihydroxy-3-methylbutanoate. (R)-2,3-Dihydroxy-3-methylbutanoate + NADP+ <=> 3-Hydroxy-3-methyl-2-oxobutanoic acid + NADPH + H+ (R04440, EC 1.1.1.86). Catalysed by ketol-acid reductoisomerase: ilvC.
* Alternative to steps 2-3: (S)-2-Acetolactate => (R)-2,3-Dihydroxy-3-methylbutanoate. (R)-2,3-Dihydroxy-3-methylbutanoate + NADP+ <=> (S)-2-Acetolactate + NADPH + H+ (R04439, EC 1.1.1.86). Catalysed by ketol-acid reductoisomerase: ilvC.
4) (R)-2,3-Dihydroxy-3-methylbutanoate => 3-Methyl-2-oxobutanoic acid. (R)-2,3-Dihydroxy-3-methylbutanoate <=> 3-Methyl-2-oxobutanoic acid + H2O (R04441, EC 4.2.1.9). Catalysed by dihydroxy-acid dehydratase: ilvD (GCM10025867_34780).
5) 3-Methyl-2-oxobutanoic acid => L-Valine. L-Valine + 2-Oxoglutarate <=> 3-Methyl-2-oxobutanoic acid + L-Glutamate (R01214, EC 2.6.1.42). Catalysed by branched-chain amino acid aminotransferase: ilvE (GCM10025867_34680).
6) New starting compound: 2-Oxobutanoate => (S)-2-Aceto-2-hydroxybutanoate. Pyruvate + 2-Oxobutanoate <=> (S)-2-Aceto-2-hydroxybutanoate + CO2 (R08648, EC 2.2.1.6). Catalysed by acetolactate synthase I/II/III large subunit: GCM10025867_34770; acetolactate synthase I/III small subunit: ilvH.
7) (S)-2-Aceto-2-hydroxybutanoate <=> (R)-3-Hydroxy-3-methyl-2-oxopentanoate (R05069, EC 1.1.1.86). Catalysed by ketol-acid reductoisomerase: ilvC.
8) (R)-3-Hydroxy-3-methyl-2-oxopentanoate <=> (R)-2,3-Dihydroxy-3-methylpentanoate. (R)-2,3-Dihydroxy-3-methylpentanoate + NADP+ <=> (R)-3-Hydroxy-3-methyl-2-oxopentanoate + NADPH + H+ (R05068, EC 1.1.1.86). Catalysed by ketol-acid reductoisomerase: ilvC.
9) (R)-2,3-Dihydroxy-3-methylpentanoate => (S)-3-Methyl-2-oxopentanoic acid. (R)-2,3-Dihydroxy-3-methylpentanoate <=> (S)-3-Methyl-2-oxopentanoic acid + H2O (R05070, EC 4.2.1.9). Catalysed by dihydroxy-acid dehydratase: ilvD.
10) (S)-3-Methyl-2-oxopentanoic acid => L-Isoleucine. L-Isoleucine + 2-Oxoglutarate <=> (S)-3-Methyl-2-oxopentanoic acid + L-Glutamate (R02199, EC 2.6.1.42). Catalysed by branched-chain amino acid aminotransferase: ilvE.

## Leucine biosynthesis, 2-oxoisovalerate => 2-oxoisocaproate (module M00432, complete in this genome)
1) 3-Methyl-2-oxobutanoic acid + Acetyl-CoA => alpha-Isopropylmalate. alpha-Isopropylmalate + CoA <=> Acetyl-CoA + 3-Methyl-2-oxobutanoic acid + H2O (R01213, EC 2.3.3.13). Catalysed by 2-isopropylmalate synthase: GCM10025867_31540, GCM10025867_35820.
2) alpha-Isopropylmalate <=> (2R,3S)-3-Isopropylmalate. alpha-Isopropylmalate <=> 2-Isopropylmaleate + H2O (R03968, EC 4.2.1.33). Catalysed by 3-isopropylmalate/(R)-2-methylmalate dehydratase large subunit: GCM10025867_34590; 3-isopropylmalate/(R)-2-methylmalate dehydratase small subunit: leuD (GCM10025867_34580). Then: (2R,3S)-3-Isopropylmalate <=> 2-Isopropylmaleate + H2O (R04001, EC 4.2.1.33). Catalysed by 3-isopropylmalate/(R)-2-methylmalate dehydratase large subunit: GCM10025867_34590; 3-isopropylmalate/(R)-2-methylmalate dehydratase small subunit: leuD.
3) (2R,3S)-3-Isopropylmalate => 4-Methyl-2-oxopentanoate. (2R,3S)-3-Isopropylmalate + NAD+ <=> (2S)-2-Isopropyl-3-oxosuccinate + NADH + H+ (R04426, EC 1.1.1.85). Catalysed by 3-isopropylmalate dehydrogenase: leuB (GCM10025867_34690). Then: 4-Methyl-2-oxopentanoate + CO2 <=> (2S)-2-Isopropyl-3-oxosuccinate (R01652). Non-enzymatic.

## Isoleucine biosynthesis, pyruvate => 2-oxobutanoate (module M00535, partly present)
1) Pyruvate => (R)-2-Methylmalate. Reaction R07399. No gene is listed for this step.
2) (R)-2-Methylmalate => 2-Methylmaleate. (R)-2-Methylmalate <=> 2-Methylmaleate + H2O (R03896, EC 4.2.1.35). Catalysed by 3-isopropylmalate/(R)-2-methylmalate dehydratase large subunit: GCM10025867_34590; 3-isopropylmalate/(R)-2-methylmalate dehydratase small subunit: leuD.
3) 2-Methylmaleate => D-erythro-3-Methylmalate. 2-Methylmaleate + H2O <=> D-erythro-3-Methylmalate (R03898, EC 4.2.1.35). Catalysed by 3-isopropylmalate/(R)-2-methylmalate dehydratase large subunit: GCM10025867_34590; 3-isopropylmalate/(R)-2-methylmalate dehydratase small subunit: leuD.
4) D-erythro-3-Methylmalate => 2-Oxobutanoate. 2-Oxobutanoate + CO2 + NADH + H+ <=> D-erythro-3-Methylmalate + NAD+ (R00994, EC 1.1.1.85). Catalysed by 3-isopropylmalate dehydrogenase: leuB.

## Further reactions
* L-Threonine => 2-Oxobutanoate. L-Threonine <=> 2-Oxobutanoate + Ammonia (R00996, EC 4.3.1.19). Catalysed by threonine dehydratase: ilvA (GCM10025867_18840).
* L-Leucine <=> 4-Methyl-2-oxopentanoate. L-Leucine + 2-Oxoglutarate <=> 4-Methyl-2-oxopentanoate + L-Glutamate (R01090, EC 2.6.1.42). Catalysed by branched-chain amino acid aminotransferase: ilvE.

## Modules complete in this genome
* Valine/isoleucine biosynthesis, pyruvate => valine / 2-oxobutanoate => isoleucine (M00019)
* Isoleucine biosynthesis, threonine => 2-oxobutanoate => isoleucine (M00570)
* Leucine biosynthesis, 2-oxoisovalerate => 2-oxoisocaproate (M00432)
